A KEGG organism pathway
Organism: Sinorhizobium mexicanum (Prokaryotes > Bacteria > Alphaproteobacteria > Sinorhizobium)
Projected from a reference pathway through KEGG orthologs, so not all of it need apply to this organism.

Reaction sequence 1 (genes listed for only part of it):
1. D-Erythrose 4-phosphate <=> 4-Phospho-D-erythronate. Reaction R01825. No gene is listed for this step.
2. 4-Phospho-D-erythronate <=> 2-Oxo-3-hydroxy-4-phosphobutanoate. Reaction R04210. No gene is listed for this step.
3. 2-Oxo-3-hydroxy-4-phosphobutanoate <=> O-Phospho-4-hydroxy-L-threonine. O-Phospho-4-hydroxy-L-threonine + 2-Oxoglutarate <=> 2-Oxo-3-hydroxy-4-phosphobutanoate + L-Glutamate (R05085, EC 2.6.1.52). Catalysed by phosphoserine aminotransferase: FKV68_17405.
4. O-Phospho-4-hydroxy-L-threonine => 2-Amino-3-oxo-4-phosphonooxybutyrate. O-Phospho-4-hydroxy-L-threonine + NAD+ <=> 2-Amino-3-oxo-4-phosphonooxybutyrate + NADH + H+ (R05681, EC 1.1.1.262). Catalysed by 4-hydroxythreonine-4-phosphate dehydrogenase: pdxA (FKV68_06190).
5. 2-Amino-3-oxo-4-phosphonooxybutyrate => 3-Amino-2-oxopropyl phosphate. 2-Amino-3-oxo-4-phosphonooxybutyrate <=> 3-Amino-2-oxopropyl phosphate + CO2 (R07406, EC 1.1.1.262). Catalysed by 4-hydroxythreonine-4-phosphate dehydrogenase: pdxA.
6. 3-Amino-2-oxopropyl phosphate => Pyridoxine phosphate. 3-Amino-2-oxopropyl phosphate + 1-Deoxy-D-xylulose 5-phosphate <=> Pyridoxine phosphate + Orthophosphate + 2 H2O (R05838, EC 2.6.99.2). Catalysed by pyridoxine 5-phosphate synthase: FKV68_13755.
7. Pyridoxine phosphate => Pyridoxal phosphate. Pyridoxine phosphate + Oxygen <=> Hydrogen peroxide + Pyridoxal phosphate (R00278, EC 1.4.3.5). Catalysed by pyridoxamine 5'-phosphate oxidase: pdxH (FKV68_04840).

Further reactions:
- O-Phospho-4-hydroxy-L-threonine => 4-Hydroxy-L-threonine. O-Phospho-4-hydroxy-L-threonine + H2O <=> 4-Hydroxy-L-threonine + Orthophosphate (R05086, EC 4.2.3.1). Catalysed by threonine synthase: FKV68_04980.
- Pyridoxine <=> Pyridoxal. Pyridoxine + NADP+ <=> Pyridoxal + NADPH + H+ (R01708, EC 1.1.1.65). Catalysed by pyridoxine 4-dehydrogenase: FKV68_01600.
- Pyridoxal => Pyridoxal phosphate. ATP + Pyridoxal <=> ADP + Pyridoxal phosphate (R00174, EC 2.7.1.35). Catalysed by pyridoxine kinase: pdxY (FKV68_20420).
- Pyridoxine <=> Pyridoxal. Pyridoxine + Oxygen <=> Pyridoxal + Hydrogen peroxide (R01711, EC 1.4.3.5). Catalysed by pyridoxamine 5'-phosphate oxidase: pdxH.
- Pyridoxine => Pyridoxine phosphate. ATP + Pyridoxine <=> ADP + Pyridoxine phosphate (R01909, EC 2.7.1.35). Catalysed by pyridoxine kinase: pdxY.
- Pyridoxamine phosphate => Pyridoxal phosphate. Pyridoxamine phosphate + H2O + Oxygen <=> Pyridoxal phosphate + Ammonia + Hydrogen peroxide (R00277, EC 1.4.3.5). Catalysed by pyridoxamine 5'-phosphate oxidase: pdxH.
- Pyridoxamine <=> Pyridoxal. Pyridoxamine + H2O + Oxygen <=> Pyridoxal + Ammonia + Hydrogen peroxide (R01710, EC 1.4.3.5). Catalysed by pyridoxamine 5'-phosphate oxidase: pdxH.
- Pyridoxamine => Pyridoxamine phosphate. ATP + Pyridoxamine <=> ADP + Pyridoxamine phosphate (R02493, EC 2.7.1.35). Catalysed by pyridoxine kinase: pdxY.

This pathway is Vitamin B6 metabolism - Sinorhizobium mexicanum.
KEGG pathway emx00750
Class: Metabolism > Metabolism of cofactors and vitamins
